Pathway: C5-Branched dibasic acid metabolism - Bartonella elizabethae
KEGG pathway bez00660
Organism: Bartonella elizabethae (Prokaryotes > Bacteria > Alphaproteobacteria > Bartonella)
Genes are placed on KEGG's reference pathway by orthology. The organism may not use every step.
Class: Metabolism > Carbohydrate metabolism

## Reactions
* Pyruvate => (S)-2-Acetolactate. (S)-2-Acetolactate + CO2 <=> 2 Pyruvate (R00226, EC 2.2.1.6). Catalysed by acetolactate synthase I/II/III large subunit: ilvI (NCTC12898_01000).
* Itaconate <=> Itaconyl-CoA. ATP + Itaconate + CoA <=> ADP + Orthophosphate + Itaconyl-CoA (R02404, EC 6.2.1.5). Catalysed by succinyl-CoA synthetase alpha subunit: sucD (NCTC12898_01604); succinyl-CoA synthetase beta subunit: sucC (NCTC12898_01605).
